AMP biosynthesis via salvage pathway in Anaerococcus tetradius

Class: Purine metabolism. Proteins placed by automatic annotation (unreviewed entries).

Sub-pathway: AMP from ADP
Step 1 of 1: adenylate kinase (EC 2.7.4.3). Genes: adk (HMPREF3200_00092, A0A133KIS6)
  AMP + ATP = 2 ADP [RHEA:12973]

Sub-pathway: AMP from adenine
Step 1 of 1: adenine phosphoribosyltransferase (EC 2.4.2.7). Genes: apt (HMPREF3200_01207, A0A133KDT1)
  AMP + diphosphate = 5-phospho-alpha-D-ribose 1-diphosphate + adenine [RHEA:16609]
